Pathway: Citrate cycle (TCA cycle) - Catenovulum adriaticum
KEGG pathway catt00020
Organism: Catenovulum adriaticum (Prokaryotes > Bacteria > other Gammaproteobacteria > Catenovulum)
The steps and any description are KEGG's general ones. This genome's genes are matched to them by orthology.
Class: Metabolism > Carbohydrate metabolism

The citrate cycle (TCA cycle, Krebs cycle) is an important aerobic pathway for the final steps of the oxidation of carbohydrates and fatty acids. The cycle starts with acetyl-CoA, the activated form of acetate, derived from glycolysis and pyruvate oxidation for carbohydrates and from beta oxidation of fatty acids. The two-carbon acetyl group in acetyl-CoA is transferred to the four-carbon compound of oxaloacetate to form the six-carbon compound of citrate. In a series of reactions two carbons in citrate are oxidized to CO2 and the reaction pathway supplies NADH for use in the oxidative phosphorylation and other metabolic processes. The pathway also supplies important precursor metabolites including 2-oxoglutarate. At the end of the cycle the remaining four-carbon part is transformed back to oxaloacetate. According to the genome sequence data, many organisms seem to lack genes for the full cycle, but contain genes for specific segments.

Citrate cycle (TCA cycle, Krebs cycle) (module M00009, complete in this genome):
(1) Acetyl-CoA + Oxaloacetate <=> Citrate. Citrate + CoA <=> Acetyl-CoA + H2O + Oxaloacetate (R00351, EC 2.3.3.1). Catalysed by citrate synthase: gltA (OLW01_05660).
(2) Citrate <=> Isocitrate. Citrate <=> cis-Aconitate + H2O (R01325, EC 4.2.1.3). Catalysed by aconitate hydratase: acnA (OLW01_03670); aconitate hydratase 2 / 2-methylisocitrate dehydratase: OLW01_12200. Then: Isocitrate <=> cis-Aconitate + H2O (R01900, EC 4.2.1.3). Catalysed by aconitate hydratase: acnA; aconitate hydratase 2 / 2-methylisocitrate dehydratase: OLW01_12200. Alternatively: Citrate <=> Isocitrate (R01324, EC 4.2.1.3). Catalysed by aconitate hydratase: acnA; aconitate hydratase 2 / 2-methylisocitrate dehydratase: OLW01_12200.
(3) Isocitrate => 2-Oxoglutarate. Isocitrate + NADP+ <=> Oxalosuccinate + NADPH + H+ (R01899, EC 1.1.1.42). Catalysed by isocitrate dehydrogenase: OLW01_06785. Then: Oxalosuccinate <=> 2-Oxoglutarate + CO2 (R00268, EC 1.1.1.42). Catalysed by isocitrate dehydrogenase: OLW01_06785. Alternatively: Isocitrate + NADP+ <=> 2-Oxoglutarate + CO2 + NADPH + H+ (R00267, EC 1.1.1.42). Catalysed by isocitrate dehydrogenase: OLW01_06785. Alternatively: Isocitrate + NAD+ <=> 2-Oxoglutarate + CO2 + NADH + H+ (R00709, EC 1.1.1.41). Catalysed by isocitrate dehydrogenase (NAD+): OLW01_03480.
(4) 2-Oxoglutarate + Enzyme N6-(lipoyl)lysine => [Dihydrolipoyllysine-residue succinyltransferase] S-succinyldihydrolipoyllysine. 2-Oxoglutarate + Thiamin diphosphate <=> 3-Carboxy-1-hydroxypropyl-ThPP + CO2 (R00621, EC 1.2.4.2). Catalysed by 2-oxoglutarate dehydrogenase E1 component: sucA (OLW01_05685). Then: 3-Carboxy-1-hydroxypropyl-ThPP + Enzyme N6-(lipoyl)lysine <=> [Dihydrolipoyllysine-residue succinyltransferase] S-succinyldihydrolipoyllysine + Thiamin diphosphate (R03316, EC 1.2.4.2). Catalysed by 2-oxoglutarate dehydrogenase E1 component: sucA. Alternatively: 2-Oxoglutarate + Enzyme N6-(lipoyl)lysine <=> [Dihydrolipoyllysine-residue succinyltransferase] S-succinyldihydrolipoyllysine + CO2 (R01700, EC 1.2.4.2). Catalysed by 2-oxoglutarate dehydrogenase E1 component: sucA.
(5) [Dihydrolipoyllysine-residue succinyltransferase] S-succinyldihydrolipoyllysine <=> Succinyl-CoA + Enzyme N6-(dihydrolipoyl)lysine. Succinyl-CoA + Enzyme N6-(dihydrolipoyl)lysine <=> CoA + [Dihydrolipoyllysine-residue succinyltransferase] S-succinyldihydrolipoyllysine (R02570, EC 2.3.1.61). Catalysed by 2-oxoglutarate dehydrogenase E2 component (dihydrolipoamide succinyltransferase): odhB (OLW01_05690).
(6) Enzyme N6-(dihydrolipoyl)lysine <=> Enzyme N6-(lipoyl)lysine. Enzyme N6-(dihydrolipoyl)lysine + NAD+ <=> Enzyme N6-(lipoyl)lysine + NADH + H+ (R07618, EC 1.8.1.4). Catalysed by dihydrolipoyl dehydrogenase: lpdA (OLW01_11095).
(7) Succinyl-CoA <=> Succinate. ATP + Succinate + CoA <=> ADP + Orthophosphate + Succinyl-CoA (R00405, EC 6.2.1.5). Catalysed by succinyl-CoA synthetase alpha subunit: sucD (OLW01_05700); succinyl-CoA synthetase beta subunit: sucC (OLW01_05695).
(8) Succinate <=> Fumarate. Quinone + Succinate <=> Hydroquinone + Fumarate (R02164, EC 1.3.5.1). Catalysed by succinate dehydrogenase flavoprotein subunit: sdhA (OLW01_05675); succinate dehydrogenase iron-sulfur subunit: OLW01_05680; succinate dehydrogenase cytochrome b subunit: sdhC (OLW01_05665); succinate dehydrogenase membrane anchor subunit: sdhD (OLW01_05670).
(9) Fumarate <=> (S)-Malate. (S)-Malate <=> Fumarate + H2O (R01082, EC 4.2.1.2). Catalysed by fumarate hydratase, class I: OLW01_07645; fumarate hydratase, class II: OLW01_03675.
(10) (S)-Malate <=> Oxaloacetate. (S)-Malate + NAD+ <=> Oxaloacetate + NADH + H+ (R00342, EC 1.1.1.37). Catalysed by malate dehydrogenase: mdh (OLW01_12010).

Pyruvate oxidation, pyruvate => acetyl-CoA (module M00307, complete in this genome):
(1) Pyruvate + Thiamin diphosphate => 2-(alpha-Hydroxyethyl)thiamine diphosphate. Pyruvate + Thiamin diphosphate <=> 2-(alpha-Hydroxyethyl)thiamine diphosphate + CO2 (R00014, EC 1.2.4.1). Catalysed by pyruvate dehydrogenase E1 component: aceE (OLW01_11105).
(2) 2-(alpha-Hydroxyethyl)thiamine diphosphate + Enzyme N6-(lipoyl)lysine <=> [Dihydrolipoyllysine-residue acetyltransferase] S-acetyldihydrolipoyllysine + Thiamin diphosphate (R03270, EC 1.2.4.1). Catalysed by pyruvate dehydrogenase E1 component: aceE.
(3) [Dihydrolipoyllysine-residue acetyltransferase] S-acetyldihydrolipoyllysine <=> Acetyl-CoA + Enzyme N6-(dihydrolipoyl)lysine. Acetyl-CoA + Enzyme N6-(dihydrolipoyl)lysine <=> CoA + [Dihydrolipoyllysine-residue acetyltransferase] S-acetyldihydrolipoyllysine (R02569, EC 2.3.1.12). Catalysed by pyruvate dehydrogenase E2 component (dihydrolipoyllysine-residue acetyltransferase): aceF (OLW01_11100).
Alternative to steps 1-3: Pyruvate => Acetyl-CoA. Pyruvate + CoA + NAD+ <=> Acetyl-CoA + CO2 + NADH + H+ (R00209, EC 1.2.1.104). Catalysed by pyruvate dehydrogenase E1 component: aceE; dihydrolipoyl dehydrogenase: lpdA; pyruvate dehydrogenase E2 component (dihydrolipoyllysine-residue acetyltransferase): aceF.
(4) Enzyme N6-(dihydrolipoyl)lysine <=> Enzyme N6-(lipoyl)lysine. Reaction R07618 (lpdA), as in step 6 of module M00009.

Further reactions:
Pyruvate => Oxaloacetate. ATP + Pyruvate + HCO3- <=> ADP + Orthophosphate + Oxaloacetate (R00344, EC 6.4.1.1). Catalysed by pyruvate carboxylase subunit A: OLW01_14985; pyruvate carboxylase subunit B: oadA (OLW01_14990).

Modules complete in this genome:
Citrate cycle, first carbon oxidation, oxaloacetate => 2-oxoglutarate (M00010)
Citrate cycle, second carbon oxidation, 2-oxoglutarate => oxaloacetate (M00011)
Citrate cycle (TCA cycle, Krebs cycle) (M00009)
Pyruvate oxidation, pyruvate => acetyl-CoA (M00307)
